Cationic antimicrobial peptide (CAMP) resistance - Treponema paraluiscuniculi Cuniculi A
KEGG pathway tpl01503
Organism: Treponema paraluiscuniculi Cuniculi A (Prokaryotes > Bacteria > Spirochaetota > Treponema)
Derived from the reference map by orthology, which does not show that the pathway is active here.
Class: Human Diseases > Drug resistance: antimicrobial

Cationic antimicrobial peptides (CAMPs) play an important role in host defense against microbial infection and are key components of the innate immune response. These are found among all classes of life ranging from prokaryotes to humans. In addition to the natural peptides, thousands of synthetic variants have been produced. CAMPs weaken the integrity of the bacterial inner and outer membranes and subsequently kill bacterial cells. On the other hand, bacteria have developed a number of mechanisms against CAMPs. These resistance mechanisms include decreased affinity to CAMPs by substitution of anionic cell surface constituents with cationic molecules; biosynthesis and crosslinking of cell envelope components; external trapping mechanisms that bind or neutralize the CAMPs by direct secretion of proteins, or the release of CAMPs binding molecules from the host cell surface; membrane efflux pumps; and production of peptidases.

## Genes
  amiC (TPCCA_0247): N-acetylmuramoyl-L-alanine amidase [K01448; EC 3.5.1.28]
  macA (TPCCA_0965): membrane-fusion protein [K03585]
